# CD52
Organism: Callithrix jacchus

Receptors in cell-cell communication lists:
- SIGLEC10: listed by ConnectomeDB2025; inferred from the human pair; PMID 23685786, 29997173